A KEGG organism pathway
Organism: Staphylococcus shinii (Prokaryotes > Bacteria > Bacilli > Staphylococcus)
Derived from the reference map by orthology, which does not show that the pathway is active here.
Only part of this genome's gene assignments is listed here.

## Reaction sequence 1
Step 1: L-Glutamyl-tRNA(Glu) => (S)-4-Amino-5-oxopentanoate. L-Glutamyl-tRNA(Glu) + NADPH + H+ <=> (S)-4-Amino-5-oxopentanoate + tRNA(Glu) + NADP+ (R04109, EC 1.2.1.70). Catalysed by glutamyl-tRNA reductase: JMB28_06380.
Step 2: (S)-4-Amino-5-oxopentanoate => 5-Aminolevulinate. 5-Aminolevulinate <=> (S)-4-Amino-5-oxopentanoate (R02272, EC 5.4.3.8). Catalysed by glutamate-1-semialdehyde 2,1-aminomutase: JMB28_05345, hemL (JMB28_06405).
Step 3: 5-Aminolevulinate => Porphobilinogen. 2 5-Aminolevulinate <=> Porphobilinogen + 2 H2O (R00036, EC 4.2.1.24). Catalysed by porphobilinogen synthase: hemB (JMB28_06400).
Step 4: Porphobilinogen => Hydroxymethylbilane. 4 Porphobilinogen + H2O <=> Hydroxymethylbilane + 4 Ammonia (R00084, EC 2.5.1.61). Catalysed by hydroxymethylbilane synthase: hemC (JMB28_06390).
Step 5: Hydroxymethylbilane => Uroporphyrinogen III. Hydroxymethylbilane <=> Uroporphyrinogen III + H2O (R03165, EC 4.2.1.75). Catalysed by uroporphyrinogen-III synthase: JMB28_06395.
Step 6: Uroporphyrinogen III => Coproporphyrinogen III. Uroporphyrinogen III <=> Coproporphyrinogen III + 4 CO2 (R03197, EC 4.1.1.37). Catalysed by uroporphyrinogen decarboxylase: hemE (JMB28_05700).
Step 7: Coproporphyrinogen III => Coproporphyrin III. Coproporphyrinogen III + 3 Oxygen <=> Coproporphyrin III + 3 Hydrogen peroxide (R04178, EC 1.3.3.15). Catalysed by protoporphyrinogen/coproporphyrinogen III oxidase: JMB28_05710.
Step 8: Coproporphyrin III => Fe-coproporphyrin III. Fe-coproporphyrin III + 2 H+ <=> Coproporphyrin III + Fe2+ (R11329, EC 4.99.1.9). Catalysed by protoporphyrin/coproporphyrin ferrochelatase: hemH (JMB28_05705).
Step 9: Fe-coproporphyrin III => Heme. Fe-coproporphyrin III + 2 Hydrogen peroxide <=> Heme + 2 CO2 + 4 H2O (R11522, EC 1.3.98.5). Catalysed by hydrogen peroxide-dependent heme synthase: JMB28_11470.

## Reaction sequence 2
Step 1: L-Glutamyl-tRNA(Glu) => (S)-4-Amino-5-oxopentanoate. Reaction R04109 (JMB28_06380), as in step 1 of reaction sequence 1.
Step 2: (S)-4-Amino-5-oxopentanoate => 5-Aminolevulinate. Reaction R02272 (JMB28_05345, hemL), as in step 2 of reaction sequence 1.
Step 3: 5-Aminolevulinate => Porphobilinogen. Reaction R00036 (hemB), as in step 3 of reaction sequence 1.
Step 4: Porphobilinogen => Hydroxymethylbilane. Reaction R00084 (hemC), as in step 4 of reaction sequence 1.
Step 5: Hydroxymethylbilane => Uroporphyrinogen III. Reaction R03165 (JMB28_06395), as in step 5 of reaction sequence 1.
Step 6: Uroporphyrinogen III => Precorrin 2. 2 S-Adenosyl-L-methionine + Uroporphyrinogen III <=> 2 S-Adenosyl-L-homocysteine + Precorrin 2 (R03194, EC 2.1.1.107). Catalysed by uroporphyrin-III C-methyltransferase: cobA (JMB28_03155), cobA (JMB28_13350).
Step 7: Precorrin 2 => Sirohydrochlorin. Precorrin 2 + NAD+ <=> Sirohydrochlorin + NADH + H+ (R03947, EC 1.3.1.76). Catalysed by precorrin-2 dehydrogenase: JMB28_13340.
Step 8: Sirohydrochlorin => Siroheme. Siroheme + 2 H+ <=> Fe2+ + Sirohydrochlorin (R02864, EC 4.99.1.4). Catalysed by sirohydrochlorin ferrochelatase: JMB28_13345.

## Reaction sequence 3 (genes listed for only part of it)
Step 1: L-Glutamate => L-Glutamyl-tRNA(Glu). Reaction R05578.
Step 2: L-Glutamyl-tRNA(Glu) => (S)-4-Amino-5-oxopentanoate. Reaction R04109 (JMB28_06380), as in step 1 of reaction sequence 1.
Step 3: (S)-4-Amino-5-oxopentanoate => 5-Aminolevulinate. Reaction R02272 (JMB28_05345, hemL), as in step 2 of reaction sequence 1.
Step 4: 5-Aminolevulinate => Porphobilinogen. Reaction R00036 (hemB), as in step 3 of reaction sequence 1.
Step 5: Porphobilinogen => Hydroxymethylbilane. Reaction R00084 (hemC), as in step 4 of reaction sequence 1.
Step 6: Hydroxymethylbilane => Uroporphyrinogen III. Reaction R03165 (JMB28_06395), as in step 5 of reaction sequence 1.
Step 7: Uroporphyrinogen III => Coproporphyrinogen III. Reaction R03197 (hemE), as in step 6 of reaction sequence 1.
Step 8: Coproporphyrinogen III => Protoporphyrinogen IX. Reaction R03220 or R06895.
Step 9: Protoporphyrinogen IX => Protoporphyrin. Protoporphyrinogen IX + 3 Oxygen <=> Protoporphyrin + 3 Hydrogen peroxide (R03222, EC 1.3.3.4). Catalysed by protoporphyrinogen/coproporphyrinogen III oxidase: JMB28_05710.
Step 10: Protoporphyrin => Heme. Protoporphyrin + Fe2+ <=> Heme + 2 H+ (R00310, EC 4.98.1.1). Catalysed by protoporphyrin/coproporphyrin ferrochelatase: hemH.

## Further reactions
* Uroporphyrinogen I => Coproporphyrinogen I. Uroporphyrinogen I <=> Coproporphyrinogen I + 4 CO2 (R04972, EC 4.1.1.37). Catalysed by uroporphyrinogen decarboxylase: hemE.
* Bilirubin beta-diglucuronide => D-Urobilinogen. Bilirubin beta-diglucuronide + 2 H2O + 3 Reduced acceptor <=> D-Urobilinogen + 2 D-Glucuronate + 3 Acceptor (R04979, EC 3.2.1.31). Catalysed by beta-glucuronidase: uidA (JMB28_02700).
* Heme => Heme O. Heme + H2O + trans,trans-Farnesyl diphosphate <=> Heme O + Diphosphate (R07411, EC 2.5.1.141). Catalysed by heme o synthase: JMB28_09090.
* Heme O => Heme A. Heme O + H2O + 2 Acceptor <=> Heme A + 2 Reduced acceptor (R07412, EC 1.17.99.9). Catalysed by heme a synthase: JMB28_09095.
* Heme => 5-Oxo-delta-bilirubin + Fe2+. Heme + 5 Reduced acceptor + 4 Oxygen <=> 5-Oxo-delta-bilirubin + Fe2+ + Formaldehyde + 5 Acceptor + 4 H2O (R10468, EC 1.14.99.48). Catalysed by heme oxygenase (staphylobilin-producing): JMB28_04225.

This pathway is Porphyrin metabolism - Staphylococcus shinii.
KEGG pathway spsd00860
Class: Metabolism > Metabolism of cofactors and vitamins

## Modules complete in this genome
* Siroheme biosynthesis, glutamyl-tRNA => siroheme (M00846)
* Heme biosynthesis, bacteria, glutamyl-tRNA => coproporphyrin III => heme (M00926)
